One subsystem of EMBL GEMs Mycobacterium longobardum DSM 45394, a genome-scale metabolic model of Mycobacterium longobardum DSM 45394: 3 reactions and 6 genes.
The model file names no subsystems; reactions are grouped by the subsystem or pathway that their identifiers have in BiGG, VMH, KEGG or MetaCyc, so a group may be only a fragment of its pathway.

- Butanoyl-CoA ⇌ Isobutyryl-CoA in the cytosol. Isobutyryl-CoA mutase (EC 5.4.99.13), encoded by WP_085264950.1 and WP_085264951.1.
- Myo-Inositol + NAD+ → H+ + NADH + 2-Inosose in the cytosol. Inositol 2-dehydrogenase (EC 1.1.1.18), encoded by WP_085264360.1 or WP_085266364.1.
- Acetoacetate + Succinyl-CoA → Acetoacetyl-CoA + Succinate in the cytosol. 3-oxoacid CoA-transferase (Succinyl-CoA: acetoacetate) (EC 2.8.3.5), encoded by WP_085266560.1 and WP_085266561.1.

Genes: WP_085264950.1, WP_085264951.1, WP_085264360.1, WP_085266364.1, WP_085266560.1, WP_085266561.1

Subsystem: Central Metabolism